A KEGG organism pathway
Organism: Roseibium aggregatum (Prokaryotes > Bacteria > Alphaproteobacteria > Roseibium)
The steps and any description are KEGG's general ones. This genome's genes are matched to them by orthology.

Reactions
UDP-N-acetyl-alpha-D-glucosamine => UDP-N-acetyl-3-(1-carboxyvinyl)-D-glucosamine. Phosphoenolpyruvate + UDP-N-acetyl-alpha-D-glucosamine <=> UDP-N-acetyl-3-(1-carboxyvinyl)-D-glucosamine + Orthophosphate (R00660, EC 2.5.1.7). Catalysed by UDP-N-acetylglucosamine 1-carboxyvinyltransferase: murA (QUB73_21045).
UDP-N-acetyl-3-(1-carboxyvinyl)-D-glucosamine => UDP-N-acetylmuramate. UDP-N-acetylmuramate + NAD+ <=> UDP-N-acetyl-3-(1-carboxyvinyl)-D-glucosamine + NADH + H+ (R03191, EC 1.3.1.98). Catalysed by UDP-N-acetylmuramate dehydrogenase: murB (QUB73_09790).
UDP-N-acetylmuramate => UDP-N-acetylmuramoyl-L-alanine. ATP + UDP-N-acetylmuramate + L-Alanine <=> ADP + Orthophosphate + UDP-N-acetylmuramoyl-L-alanine (R03193, EC 6.3.2.8). Catalysed by UDP-N-acetylmuramate--alanine ligase: murC (QUB73_09785).
UDP-N-acetylmuramoyl-L-alanine => UDP-N-acetylmuramoyl-L-alanyl-D-glutamate. ATP + UDP-N-acetylmuramoyl-L-alanine + D-Glutamate <=> ADP + Orthophosphate + UDP-N-acetylmuramoyl-L-alanyl-D-glutamate (R02783, EC 6.3.2.9). Catalysed by UDP-N-acetylmuramoylalanine--D-glutamate ligase: murD (QUB73_09770).
UDP-N-acetylmuramoyl-L-alanyl-gamma-D-glutamyl-L-lysine + D-Alanyl-D-alanine => UDPMurNAc(oyl-L-Ala-D-gamma-Glu-L-Lys-D-Ala-D-Ala). ATP + UDP-N-acetylmuramoyl-L-alanyl-gamma-D-glutamyl-L-lysine + D-Alanyl-D-alanine <=> ADP + Orthophosphate + UDPMurNAc(oyl-L-Ala-D-gamma-Glu-L-Lys-D-Ala-D-Ala) (R04573, EC 6.3.2.10). Catalysed by UDP-N-acetylmuramoyl-tripeptide--D-alanyl-D-alanine ligase: QUB73_09760.
UDPMurNAc(oyl-L-Ala-D-gamma-Glu-L-Lys-D-Ala-D-Ala) + di-trans,poly-cis-Undecaprenyl phosphate => MurAc(oyl-L-Ala-D-gamma-Glu-L-Lys-D-Ala-D-Ala)-diphospho-undecaprenol. UDPMurNAc(oyl-L-Ala-D-gamma-Glu-L-Lys-D-Ala-D-Ala) + di-trans,poly-cis-Undecaprenyl phosphate <=> UMP + MurAc(oyl-L-Ala-D-gamma-Glu-L-Lys-D-Ala-D-Ala)-diphospho-undecaprenol (R05629, EC 2.7.8.13). Catalysed by phospho-N-acetylmuramoyl-pentapeptide-transferase: mraY (QUB73_09765).
MurAc(oyl-L-Ala-D-gamma-Glu-L-Lys-D-Ala-D-Ala)-diphospho-undecaprenol => Undecaprenyl-diphospho-N-acetylmuramoyl-(N-acetylglucosamine)-L-alanyl-gamma-D-glutamyl-L-lysyl-D-alanyl-D-alanine. MurAc(oyl-L-Ala-D-gamma-Glu-L-Lys-D-Ala-D-Ala)-diphospho-undecaprenol + UDP-N-acetyl-alpha-D-glucosamine <=> Undecaprenyl-diphospho-N-acetylmuramoyl-(N-acetylglucosamine)-L-alanyl-gamma-D-glutamyl-L-lysyl-D-alanyl-D-alanine + UDP (R05662, EC 2.4.1.227). Catalysed by UDP-N-acetylglucosamine--N-acetylmuramyl-(pentapeptide) pyrophosphoryl-undecaprenol N-acetylglucosamine transferase: murG (QUB73_09780).
UDP-N-acetylmuramoyl-L-alanyl-D-glutamate => UDP-N-acetylmuramoyl-L-alanyl-gamma-D-glutamyl-meso-2,6-diaminopimelate. ATP + UDP-N-acetylmuramoyl-L-alanyl-D-glutamate + meso-2,6-Diaminoheptanedioate <=> ADP + Orthophosphate + UDP-N-acetylmuramoyl-L-alanyl-gamma-D-glutamyl-meso-2,6-diaminopimelate (R02788, EC 6.3.2.13). Catalysed by UDP-N-acetylmuramoyl-L-alanyl-D-glutamate--2,6-diaminopimelate ligase: QUB73_09755.
UDP-N-acetylmuramoyl-L-alanyl-gamma-D-glutamyl-meso-2,6-diaminopimelate + D-Alanyl-D-alanine => UDP-N-acetylmuramoyl-L-alanyl-D-glutamyl-6-carboxy-L-lysyl-D-alanyl-D-alanine. ATP + UDP-N-acetylmuramoyl-L-alanyl-gamma-D-glutamyl-meso-2,6-diaminopimelate + D-Alanyl-D-alanine <=> ADP + Orthophosphate + UDP-N-acetylmuramoyl-L-alanyl-D-glutamyl-6-carboxy-L-lysyl-D-alanyl-D-alanine (R04617, EC 6.3.2.10). Catalysed by UDP-N-acetylmuramoyl-tripeptide--D-alanyl-D-alanine ligase: QUB73_09760.
UDP-N-acetylmuramoyl-L-alanyl-D-glutamyl-6-carboxy-L-lysyl-D-alanyl-D-alanine + di-trans,poly-cis-Undecaprenyl phosphate => Undecaprenyl-diphospho-N-acetylmuramoyl-L-alanyl-D-glutamyl-meso-2,6-diaminopimeloyl-D-alanyl-D-alanine. UDP-N-acetylmuramoyl-L-alanyl-D-glutamyl-6-carboxy-L-lysyl-D-alanyl-D-alanine + di-trans,poly-cis-Undecaprenyl phosphate <=> UMP + Undecaprenyl-diphospho-N-acetylmuramoyl-L-alanyl-D-glutamyl-meso-2,6-diaminopimeloyl-D-alanyl-D-alanine (R05630, EC 2.7.8.13). Catalysed by phospho-N-acetylmuramoyl-pentapeptide-transferase: mraY.
Undecaprenyl-diphospho-N-acetylmuramoyl-L-alanyl-D-glutamyl-meso-2,6-diaminopimeloyl-D-alanyl-D-alanine => Undecaprenyl-diphospho-N-acetylmuramoyl-(N-acetylglucosamine)-L-alanyl-D-glutamyl-meso-2,6-diaminopimeloyl-D-alanyl-D-alanine. Undecaprenyl-diphospho-N-acetylmuramoyl-L-alanyl-D-glutamyl-meso-2,6-diaminopimeloyl-D-alanyl-D-alanine + UDP-N-acetyl-alpha-D-glucosamine <=> Undecaprenyl-diphospho-N-acetylmuramoyl-(N-acetylglucosamine)-L-alanyl-D-glutamyl-meso-2,6-diaminopimeloyl-D-alanyl-D-alanine + UDP (R05032, EC 2.4.1.227). Catalysed by UDP-N-acetylglucosamine--N-acetylmuramyl-(pentapeptide) pyrophosphoryl-undecaprenol N-acetylglucosamine transferase: murG.
UDP-N-acetyl-3-(1-carboxyvinyl)-D-glucosamine => UDP-N-acetylmuramate. UDP-N-acetylmuramate + NADP+ <=> UDP-N-acetyl-3-(1-carboxyvinyl)-D-glucosamine + NADPH + H+ (R03192, EC 1.3.1.98). Catalysed by UDP-N-acetylmuramate dehydrogenase: murB.
D-Alanine <=> D-Alanyl-D-alanine. ATP + 2 D-Alanine <=> ADP + Orthophosphate + D-Alanyl-D-alanine (R01150, EC 6.3.2.4). Catalysed by D-alanine-D-alanine ligase: QUB73_09795, QUB73_15280.
trans,trans-Farnesyl diphosphate => di-trans,poly-cis-Undecaprenyl diphosphate. trans,trans-Farnesyl diphosphate + 8 Isopentenyl diphosphate <=> di-trans,poly-cis-Undecaprenyl diphosphate + 8 Diphosphate (R06447, EC 2.5.1.31). Catalysed by undecaprenyl diphosphate synthase: QUB73_14595.
di-trans,poly-cis-Undecaprenyl diphosphate => di-trans,poly-cis-Undecaprenyl phosphate. di-trans,poly-cis-Undecaprenyl diphosphate + H2O <=> di-trans,poly-cis-Undecaprenyl phosphate + Orthophosphate (R05627, EC 3.6.1.27). Catalysed by undecaprenyl-diphosphatase: QUB73_21565.

Other genes on the map
mtgA (QUB73_02415): (GenBank) monofunctional biosynthetic peptidoglycan transglycosylase [K03814; EC 2.4.99.28]
QUB73_01445: PBP1A family penicillin-binding protein [K05366; EC 2.4.99.28, 3.4.16.4]
QUB73_12425: PBP1A family penicillin-binding protein [K05366; EC 2.4.99.28, 3.4.16.4]
QUB73_14270: penicillin-binding protein 1A [K05366; EC 2.4.99.28, 3.4.16.4]
pbpC (QUB73_18995): (GenBank) penicillin-binding protein 1C [K05367; EC 2.4.99.28]
ftsW (QUB73_09775): (GenBank) putative lipid II flippase FtsW [K03588; EC 2.4.99.28]
QUB73_09750: penicillin-binding protein 2 [K03587; EC 3.4.16.4]
QUB73_15330: D-alanyl-D-alanine carboxypeptidase family protein [K07258; EC 3.4.16.4]

The pathway described above: Peptidoglycan biosynthesis - Roseibium aggregatum
KEGG pathway ragg00550
Class: Metabolism > Glycan biosynthesis and metabolism

Peptidoglycan is a macromolecule made of long aminosugar strands cross-linked by short peptides. It forms the cell wall in bacteria surrounding the cytoplasmic membrane. The glycan strands are typically comprised of repeating N-acetylglucosamine (GlcNAc) and N-acetylmuramic acid (MurNAc) disaccharides. Each MurNAc is linked to a peptide of three to five amino acid residues. Disaccharide subunits are first assembled on the cytoplasmic side of the bacterial membrane on a polyisoprenoid anchor (lipid I and II). Polymerization of disaccharide subunits by transglycosylases and cross-linking of glycan strands by transpeptidases occur on the other side of the membrane. Bacterial cell wall biosynthesis inhibitors form a major class of antibiotics.
